Pathway: Amino sugar and nucleotide sugar metabolism - Phyllostomus hastatus (greater spear-nosed bat)
KEGG pathway phas00520
Organism: Phyllostomus hastatus (greater spear-nosed bat) (Eukaryotes > Animals > Mammals > Chiroptera)
Derived from the reference map by orthology, which does not show that the pathway is active here.
Class: Metabolism > Glycan biosynthesis and metabolism

UDP-GlcNAc biosynthesis, eukaryotes, Fru-6P => UDP-GlcNAc (module M00892, complete in this genome):
Step 1: D-Fructose 6-phosphate => D-Glucosamine 6-phosphate. L-Glutamine + D-Fructose 6-phosphate <=> L-Glutamate + D-Glucosamine 6-phosphate (R00768, EC 2.6.1.16). Catalysed by glutamine---fructose-6-phosphate transaminase (isomerizing): GFPT2 (123808602), GFPT1 (123811607).
Step 2: D-Glucosamine 6-phosphate => N-Acetyl-D-glucosamine 6-phosphate. Acetyl-CoA + D-Glucosamine 6-phosphate <=> CoA + N-Acetyl-D-glucosamine 6-phosphate (R02058, EC 2.3.1.4). Catalysed by glucosamine-phosphate N-acetyltransferase: GNPNAT1 (123808099).
Step 3: N-Acetyl-D-glucosamine 6-phosphate <=> N-Acetyl-alpha-D-glucosamine 1-phosphate (R08193, EC 5.4.2.3). Catalysed by phosphoacetylglucosamine mutase: PGM3 (123821331).
Step 4: N-Acetyl-alpha-D-glucosamine 1-phosphate => UDP-N-acetyl-alpha-D-glucosamine. UTP + N-Acetyl-alpha-D-glucosamine 1-phosphate <=> Diphosphate + UDP-N-acetyl-alpha-D-glucosamine (R00416, EC 2.7.7.23). Catalysed by UDP-N-acetylglucosamine/UDP-N-acetylgalactosamine diphosphorylase: UAP1 (123818442), UAP1L1 (123823608).

UDP-Glc biosynthesis, Glc => UDP-Glc (module M00549, complete in this genome):
Step 1: alpha-D-Glucose => alpha-D-Glucose 6-phosphate. ATP + alpha-D-Glucose <=> ADP + alpha-D-Glucose 6-phosphate (R01786, EC 2.7.1.1, 2.7.1.2). Catalysed by hexokinase: HK3 (123810029), HK2 (123811416), HK1 (123820909), HKDC1 (123820910); glucokinase: GCK (123811692).
Step 2: alpha-D-Glucose 6-phosphate <=> D-Glucose 1-phosphate. D-Glucose 1-phosphate <=> alpha-D-Glucose 6-phosphate (R00959, EC 5.4.2.2). Catalysed by phosphoglucomutase: PGM1 (123816491); phosphoglucomutase / phosphopentomutase: PGM2 (123815773).
Step 3: D-Glucose 1-phosphate <=> UDP-glucose. UTP + D-Glucose 1-phosphate <=> Diphosphate + UDP-glucose (R00289, EC 2.7.7.9). Catalysed by UTP--glucose-1-phosphate uridylyltransferase: UGP2 (123811897).

GDP-Man biosynthesis, Man => GDP-Man (module M01015, complete in this genome):
Step 1: D-Mannose => D-Mannose 6-phosphate. ATP + D-Mannose <=> ADP + D-Mannose 6-phosphate (R01326, EC 2.7.1.1). Catalysed by hexokinase: HK3, HK2, HK1, HKDC1.
Step 2: D-Mannose 6-phosphate <=> D-Mannose 1-phosphate (R01818, EC 5.4.2.8). Catalysed by phosphomannomutase: PMM1 (123816251), PMM2 (123823629).
Step 3: D-Mannose 1-phosphate <=> GDP-mannose. GTP + D-Mannose 1-phosphate <=> Diphosphate + GDP-mannose (R00885, EC 2.7.7.13). Catalysed by mannose-1-phosphate guanylyltransferase: GMPPA (123829647), GMPPB (123830428).

GDP-L-Fuc biosynthesis, L-Fuc => GDP-L-Fuc (module M01001, complete in this genome):
Step 1: L-Fucose => L-Fucose 1-phosphate. ATP + L-Fucose <=> ADP + L-Fucose 1-phosphate (R03161, EC 2.7.1.52). Catalysed by fucokinase: FCSK (123805782).
Step 2: L-Fucose 1-phosphate <=> GDP-L-fucose. GTP + L-Fucose 1-phosphate <=> Diphosphate + GDP-L-fucose (R01951, EC 2.7.7.30). Catalysed by fucose-1-phosphate guanylyltransferase: FPGT (123816383).

UDP-Xyl/L-Ara biosynthesis, UDP-Glc => UDP-Xyl => UDP-L-Ala (module M00997, partly present):
Step 1: UDP-glucose => UDP-glucuronate. UDP-glucose + H2O + 2 NAD+ <=> UDP-glucuronate + 2 NADH + 2 H+ (R00286, EC 1.1.1.22). Catalysed by UDPglucose 6-dehydrogenase: UGDH (123815906).
Step 2: UDP-glucuronate => UDP-D-xylose. UDP-glucuronate <=> UDP-D-xylose + CO2 (R01384, EC 4.1.1.35). Catalysed by UDP-glucuronate decarboxylase: UXS1 (123811460).
Step 3: UDP-D-xylose <=> UDP-L-arabinose. Reaction R01473. No gene is listed for this step.

Further reactions:
- N-Acetyl-alpha-D-galactosamine 1-phosphate <=> UDP-N-acetyl-D-galactosamine. UTP + N-Acetyl-alpha-D-galactosamine 1-phosphate <=> Diphosphate + UDP-N-acetyl-D-galactosamine (R10183, EC 2.7.7.83). Catalysed by UDP-N-acetylglucosamine/UDP-N-acetylgalactosamine diphosphorylase: UAP1, UAP1L1.
- N-Acetyl-D-glucosamine => N-Acetyl-D-glucosamine 6-phosphate. ATP + N-Acetyl-D-glucosamine <=> ADP + N-Acetyl-D-glucosamine 6-phosphate (R01201, EC 2.7.1.59). Catalysed by N-acetylglucosamine kinase: NAGK (123811061).
- D-Fructose 6-phosphate <=> D-Mannose 6-phosphate. D-Mannose 6-phosphate <=> D-Fructose 6-phosphate (R00772, EC 5.3.1.8). Catalysed by mannose-6-phosphate isomerase: MPI (123825092).
- alpha-D-Galactose => alpha-D-Galactose 1-phosphate. ATP + alpha-D-Galactose <=> ADP + alpha-D-Galactose 1-phosphate (R01092, EC 2.7.1.6). Catalysed by galactokinase: GALK1 (123816851).
- UDP-glucose <=> UDP-alpha-D-galactose (R00291, EC 5.1.3.2). Catalysed by UDP-glucose 4-epimerase: GALE (123831770).
- D-Glucosamine 6-phosphate => D-Fructose 6-phosphate. D-Glucosamine 6-phosphate + H2O <=> D-Fructose 6-phosphate + Ammonia (R00765, EC 3.5.99.6). Catalysed by glucosamine-6-phosphate deaminase: GNPDA1 (123812087), GNPDA2 (123815723).
- Chitin => N-Acetyl-D-glucosamine. Chitin + H2O <=> N-Acetyl-D-glucosamine + Chitin (R01206, EC 3.2.1.14). Catalysed by chitinase: 123804361.
- N-Acetyl-D-glucosamine <=> N-Acetyl-D-mannosamine (R01207, EC 5.1.3.8). Catalysed by N-acylglucosamine 2-epimerase: RENBP (123823115).
- N-Acetyl-D-mannosamine => N-Acetyl-D-mannosamine 6-phosphate. ATP + N-Acetyl-D-mannosamine <=> ADP + N-Acetyl-D-mannosamine 6-phosphate (R02705, EC 2.7.1.60). Catalysed by bifunctional UDP-N-acetylglucosamine 2-epimerase / N-acetylmannosamine kinase: GNE (123819964).
- N-Acetyl-D-glucosamine 6-phosphate => D-Glucosamine 6-phosphate. N-Acetyl-D-glucosamine 6-phosphate + H2O <=> D-Glucosamine 6-phosphate + Acetate (R02059, EC 3.5.1.25). Catalysed by N-acetylglucosamine-6-phosphate deacetylase: AMDHD2 (123807213).
- D-Glucosamine => D-Glucosamine 6-phosphate. ATP + D-Glucosamine <=> ADP + D-Glucosamine 6-phosphate (R01961, EC 2.7.1.1). Catalysed by hexokinase: HK3, HK2, HK1, HKDC1.
- Chitin => Chitobiose. Chitin + H2O <=> Chitobiose + Chitin (R02334, EC 3.2.1.14). Catalysed by chitinase: 123804361.
- Chitobiose => N-Acetyl-D-glucosamine. Chitobiose + H2O <=> 2 N-Acetyl-D-glucosamine (R00022, EC 3.2.1.52). Catalysed by hexosaminidase: HEXB (123824805), HEXA (123825196).
- alpha-D-Glucose 6-phosphate <=> beta-D-Fructose 6-phosphate (R02740, EC 5.3.1.9). Catalysed by glucose-6-phosphate isomerase: GPI (123823643).
- alpha-D-Glucose 6-phosphate <=> D-Fructose 6-phosphate (R13199, EC 5.3.1.9). Catalysed by glucose-6-phosphate isomerase: GPI.
- D-Fructose => D-Fructose 6-phosphate. ATP + D-Fructose <=> ADP + D-Fructose 6-phosphate (R00760, EC 2.7.1.1). Catalysed by hexokinase: HK3, HK2, HK1, HKDC1.
- N-Acetyl-D-galactosamine => N-Acetyl-alpha-D-galactosamine 1-phosphate. N-Acetyl-D-galactosamine + ATP <=> N-Acetyl-alpha-D-galactosamine 1-phosphate + ADP (R08967, EC 2.7.1.157). Catalysed by N-acetylgalactosamine kinase: GALK2 (123808067).

Modules complete in this genome:
- UDP-Glc biosynthesis, Glc => UDP-Glc (M00549)
- UDP-GlcNAc biosynthesis, eukaryotes, Fru-6P => UDP-GlcNAc (M00892)
- UDP-GlcNAc biosynthesis, GlcNAc => UDP-GlcNAc (M01003)
- GDP-Man biosynthesis, Man => GDP-Man (M01015)
- GDP-L-Fuc biosynthesis, L-Fuc => GDP-L-Fuc (M01001)
- GDP-Man biosynthesis, Fru-6P => GDP-Man (M01000)
